MapMan bin: Photosynthesis > photophosphorylation > photosystem II > repair and reassembly cycle > repair factor (PPL1)
Species: Physcomitrium patens
Database: MapMan bin assignment (PLAZA 5.0)
Identifier: 1.1.1.4.4
Parent bin: Photosynthesis > photophosphorylation > photosystem II > repair and reassembly cycle

Genes assigned to this bin (1):
- LOC112274966 (psbP-like protein 1, chloroplastic)
